Limonene and pinene degradation in unclassified Sutterellaceae (metagenomic species pangenome msp_1728)
Subsystem of Gut microbiome atlas model msp_1728, a genome-scale metabolic model of unclassified Sutterellaceae (metagenomic species pangenome msp_1728). It holds 3 reactions.
The model file names no subsystems; reactions are grouped by the subsystem or pathway that their identifiers have in BiGG, VMH, KEGG or MetaCyc, so a group may be only a fragment of its pathway.

reaction | equation | compartment | EC | gene rule | PMID
Aldehyde:NAD+ oxidoreductase | H2O + NAD + Perillaldehyde => NADH + 2 H+ + Perillic acid | cytosol | 1.2.1.3 | - | -
cis-2-Methyl-5-isopropylhexa-2,5-dienoyl-CoA hydro-lyase | H2O + cis-2-Methyl-5-isopropylhexa-2,5-dienoyl-CoA <=> 3-Hydroxy-2,6-dimethyl-5-methylene-heptanoyl-CoA | cytosol | 4.2.1.17 | - | -
trans-2-Methyl-5-isopropylhexa-2,5-dienoyl-CoA hydro-lyase | H2O + trans-2-Methyl-5-isopropylhexa-2,5-dienoyl-CoA <=> 3-Hydroxy-2,6-dimethyl-5-methylene-heptanoyl-CoA | cytosol | 4.2.1.17 | - | -